Organism: Bifidobacterium angulatum DSM 20098 = JCM 7096. Proteins placed by automatic annotation (unreviewed entries).

Member: phosphatidylglycerol--prolipoprotein diacylglyceryl transferase (EC 2.5.1.145). Genes: lgt (BIFANG_02932, C4FF33)
  L-cysteinyl-[prolipoprotein] + a 1,2-diacyl-sn-glycero-3-phospho-(1'-sn-glycerol) = an S-1,2-diacyl-sn-glyceryl-L-cysteinyl-[prolipoprotein] + sn-glycerol 1-phosphate + H(+) [RHEA:56712]

Pathway: lipoprotein biosynthesis (diacylglyceryl transfer) (protein modification) in Bifidobacterium angulatum DSM 20098 = JCM 7096.
